One subsystem of EMBL GEMs Williamsia sterculiae CPCC 203464, a genome-scale metabolic model of Williamsia sterculiae CPCC 203464: 6 reactions and 4 genes.
The model file names no subsystems; reactions are grouped by the subsystem or pathway that their identifiers have in BiGG, VMH, KEGG or MetaCyc, so a group may be only a fragment of its pathway.

- CoA + H2O → 2 H+ + Pantetheine 4'-phosphate + Adenosine 3',5'-bisphosphate in the cytosol. Acyl Carrier Protein Synthase (EC 3.6.1.-), encoded by WP_076478640.1.
- 4-Amino-5-hydroxymethyl-2-methylpyrimidine + CTP → 4-Amino-2-methyl-5-phosphomethylpyrimidine + CDP + H+ in the cytosol. Hydroxymethylpyrimidine kinase (CTP), encoded by WP_076478516.1.
- 4-Amino-5-hydroxymethyl-2-methylpyrimidine + UTP → 4-Amino-2-methyl-5-phosphomethylpyrimidine + H+ + UDP in the cytosol. Hydroxymethylpyrimidine kinase (UTP), encoded by WP_076478516.1.
- 4-Amino-5-hydroxymethyl-2-methylpyrimidine + GTP → 4-Amino-2-methyl-5-phosphomethylpyrimidine + GDP + H+ in the cytosol. Hydroxymethylpyrimidine kinase (GTP), encoded by WP_076478516.1.
- 2-C-methyl-D-erythritol 2,4-cyclodiphosphate + H+ + Ferredoxin (reduced form 4:2) → 1-hydroxy-2-methyl-2-(E)-butenyl 4-diphosphate + H2O + Ferredoxin (oxidized form 4:2) in the cytosol. 2C-methyl-D-erythritol 2,4 cyclodiphosphate dehydratase, encoded by WP_076480356.1.
- D-4'-Phosphopantothenate + CTP + L-Cysteine → N-((R)-4-Phosphopantothenoyl)-L-cysteine + CDP + H+ + Phosphate in the cytosol. Phosphopantothenate-cysteine ligase (EC 6.3.2.5), encoded by WP_076477760.1.

Genes: WP_076478640.1, WP_076478516.1, WP_076480356.1, WP_076477760.1

Subsystem: Vitamins and Cofactor Biosynthesis